Target: Gtf2i
Organism: Mus musculus (translated from human by orthology)
Identifier: Q9ESZ8
Protein name: General transcription factor II-I

Regulation collected from pathway and interaction resources:
1. Btk (Tyrosine-protein kinase BTK) activates Gtf2i [BioGRID, HINT, HPRD, HPRD-phos, IntAct, NetPath, PhosphoNetworks, PhosphoPoint, PhosphoSite, RLIMS-P, SIGNOR, SPIKE, Wang, dbPTM, iPTMnet, phosphoELM; PMID 10373551, 15096481, 11373296, 14623887, 19214191, 9012831, 11313464, 11934902, 20068231, 9837922, 17145710, 9020138, 16738337]
2. Src (Proto-oncogene tyrosine-protein kinase Src) activates Gtf2i [BEL-Large-Corpus, HPRD, HPRD-phos, NetworKIN, PhosphoPoint, PhosphoSite, SIGNOR, Sparser, iPTMnet, phosphoELM; PMID 11313464, 11373296, 11934902, 9012831, 9837922, 17570479, 15664986, 16314517, 16738337, 20568114, 15212693, 22037610]
3. Jak2 (Tyrosine-protein kinase JAK2) activates Gtf2i [HPRD, HPRD-phos, PhosphoPoint, PhosphoSite, RLIMS-P, SIGNOR, Wang, iPTMnet, phosphoELM; PMID 11313464, 11373296, 11934902, 9012831, 9837922]
4. Prkg1 (cGMP-dependent protein kinase 1) activates Gtf2i [HPRD, HPRD-phos, KEGG, PhosphoPoint, PhosphoSite, SIGNOR, iPTMnet; PMID 12082086, 19651622, 20068231, 16055503]
5. Creb1 (Cyclic AMP-responsive element-binding protein 1) activates Gtf2i [SPIKE; PMID 20864035]
6. Mapk1 (Mitogen-activated protein kinase 1) activates Gtf2i [HPRD, PhosphoSite, SIGNOR, iPTMnet; PMID 10648599]
7. Mapk3 (Mitogen-activated protein kinase 3) activates Gtf2i [HPRD, PhosphoPoint, PhosphoSite, SIGNOR, iPTMnet; PMID 10648599]
8. Signalling regulators without a cited paper, each acts on Gtf2i: Cdk2 [HPRD, PhosphoSite, iPTMnet, phosphoELM]; Ephb2 [PhosphoPoint]
9. Signalling regulators without a cited paper, each activates Gtf2i: Frk [PhosphoNetworks, Wang]
10. Ar (Androgen receptor) regulates transcription of Gtf2i [HTRIdb; PMID 20610535]
11. Hdac3 (Histone deacetylase 3) induces transcription of Gtf2i [TRRUST; PMID 21549311]
12. Phosphorylation at Tyr248 by Src [HPRD, KEA, PhosphoSite, SIGNOR, Sparser, phosphoELM; PMID 11313464, 11373296, 11934902, 9012831, 9837922, 20568114, 22037610]; Btk [HPRD, KEA, PhosphoSite, RLIMS-P, SIGNOR, dbPTM, phosphoELM; PMID 11313464, 11373296, 11934902, 9012831, 9837922, 16738337]; Jak2 [HPRD, KEA, PhosphoSite, RLIMS-P, SIGNOR, phosphoELM; PMID 11313464, 11373296, 11934902, 9012831, 9837922]
13. Phosphorylation at Tyr249 by Src [PhosphoSite]
14. Phosphorylation at Tyr298 by Src [KEA; PMID 11934902, 9837922]
15. Phosphorylation at Tyr358 by Btk [HPRD, KEA, PhosphoSite; PMID 11373296]
16. Phosphorylation at Ser371 by Prkg1 [HPRD, KEA; PMID 12082086]
17. Phosphorylation at Tyr377 by Btk [HPRD, KEA; PMID 11373296]
18. Phosphorylation at Tyr379 by Btk [HPRD, KEA; PMID 11373296]
19. Phosphorylation at Ser391 by Prkg1 [HPRD, KEA; PMID 12082086]
20. Phosphorylation at Ser392 by Prkg1 [HPRD, KEA; PMID 12082086]
21. Phosphorylation at Tyr398 by Btk [HPRD, KEA, PhosphoSite, RLIMS-P, SIGNOR, dbPTM, phosphoELM; PMID 11373296]
22. Phosphorylation at Ser412 by Prkg1 [HPRD, KEA, PhosphoSite, SIGNOR; PMID 12082086]
23. Phosphorylation at Tyr463 by Btk [HPRD, KEA, PhosphoSite; PMID 11373296, 20068231]
24. Phosphorylation at Tyr482 by Btk [HPRD, KEA; PMID 11373296, 20068231]
25. Phosphorylation at Tyr484 by Btk [HPRD, KEA; PMID 11373296, 20068231]
26. Phosphorylation at Tyr503 by Btk [HPRD, KEA, PhosphoSite, SIGNOR, dbPTM, phosphoELM; PMID 11373296, 20068231]
27. Phosphorylation at Thr556 by Cdk2 [HPRD, PhosphoSite, phosphoELM]
28. Phosphorylation at Thr558 by Cdk2 [HPRD, PhosphoSite, phosphoELM]
29. Phosphorylation at Tyr612 by Src [KEA, PhosphoSite; PMID 11934902]
30. Phosphorylation at Tyr631 by Src [KEA; PMID 11934902]
31. Phosphorylation at Tyr633 by Src [KEA; PMID 11934902]
32. Phosphorylation at Tyr652 by Src [HPRD, KEA, PhosphoSite, SIGNOR; PMID 11934902]
33. Phosphorylation at Ser668 by Mapk3 [HPRD, PhosphoSite, SIGNOR; PMID 10648599]; Mapk1 [HPRD, PhosphoSite, SIGNOR; PMID 10648599]
34. Phosphorylation at Ser674 by Mapk3 [HPRD, PhosphoSite, SIGNOR; PMID 10648599]; Mapk1 [HPRD, PhosphoSite, SIGNOR; PMID 10648599]
35. Phosphorylation at Ser743 by Prkg1 [HPRD, KEA; PMID 12082086, 19651622, 20068231]
36. Phosphorylation at Ser763 by Prkg1 [HPRD, KEA; PMID 12082086, 19651622, 20068231]
37. Phosphorylation at Ser764 by Prkg1 [HPRD, KEA; PMID 12082086, 19651622, 20068231]
38. Phosphorylation at Ser784 by Prkg1 [HPRD, KEA, PhosphoSite, SIGNOR; PMID 12082086, 19651622, 20068231]
39. Binding partners, no direction known: Ap2b1 [HuRI, IntAct; PMID 24722188, 32296183]; Dpy30 [HuRI, IntAct; PMID 24722188, 32296183]; Hdac3 [DIP, HINT, HPRD; PMID 12393887, 21549311, 12239342]; Nfkb2 [CancerCellMap, HPRD, NetPath, SPIKE, Wang; PMID 14743216, 17145710]; Srf [BioGRID, HPRD, InnateDB; PMID 9334314, 9584171, 12082086]